Pathway: Citrate cycle (TCA cycle) - Neisseria elongata
KEGG pathway nel00020
Organism: Neisseria elongata (Prokaryotes > Bacteria > Betaproteobacteria > Neisseria)
Derived from the reference map by orthology, which does not show that the pathway is active here.
Class: Metabolism > Carbohydrate metabolism

The citrate cycle (TCA cycle, Krebs cycle) is an important aerobic pathway for the final steps of the oxidation of carbohydrates and fatty acids. The cycle starts with acetyl-CoA, the activated form of acetate, derived from glycolysis and pyruvate oxidation for carbohydrates and from beta oxidation of fatty acids. The two-carbon acetyl group in acetyl-CoA is transferred to the four-carbon compound of oxaloacetate to form the six-carbon compound of citrate. In a series of reactions two carbons in citrate are oxidized to CO2 and the reaction pathway supplies NADH for use in the oxidative phosphorylation and other metabolic processes. The pathway also supplies important precursor metabolites including 2-oxoglutarate. At the end of the cycle the remaining four-carbon part is transformed back to oxaloacetate. According to the genome sequence data, many organisms seem to lack genes for the full cycle, but contain genes for specific segments.

Citrate cycle (TCA cycle, Krebs cycle) (module M00009, complete in this genome)
1) Acetyl-CoA + Oxaloacetate <=> Citrate. Citrate + CoA <=> Acetyl-CoA + H2O + Oxaloacetate (R00351, EC 2.3.3.1). Catalysed by citrate synthase: gltA (NELON_09525).
2) Citrate <=> Isocitrate. Citrate <=> cis-Aconitate + H2O (R01325, EC 4.2.1.3). Catalysed by aconitate hydratase 2 / 2-methylisocitrate dehydratase: NELON_05130. Then: Isocitrate <=> cis-Aconitate + H2O (R01900, EC 4.2.1.3). Catalysed by aconitate hydratase 2 / 2-methylisocitrate dehydratase: NELON_05130. Alternatively: Citrate <=> Isocitrate (R01324, EC 4.2.1.3). Catalysed by aconitate hydratase 2 / 2-methylisocitrate dehydratase: NELON_05130.
3) Isocitrate => 2-Oxoglutarate. Isocitrate + NADP+ <=> Oxalosuccinate + NADPH + H+ (R01899, EC 1.1.1.42). Catalysed by isocitrate dehydrogenase: NELON_03605. Then: Oxalosuccinate <=> 2-Oxoglutarate + CO2 (R00268, EC 1.1.1.42). Catalysed by isocitrate dehydrogenase: NELON_03605. Alternatively: Isocitrate + NADP+ <=> 2-Oxoglutarate + CO2 + NADPH + H+ (R00267, EC 1.1.1.42). Catalysed by isocitrate dehydrogenase: NELON_03605.
4) 2-Oxoglutarate + Enzyme N6-(lipoyl)lysine => [Dihydrolipoyllysine-residue succinyltransferase] S-succinyldihydrolipoyllysine. 2-Oxoglutarate + Thiamin diphosphate <=> 3-Carboxy-1-hydroxypropyl-ThPP + CO2 (R00621, EC 1.2.4.2). Catalysed by 2-oxoglutarate dehydrogenase E1 component: sucA (NELON_09520). Then: 3-Carboxy-1-hydroxypropyl-ThPP + Enzyme N6-(lipoyl)lysine <=> [Dihydrolipoyllysine-residue succinyltransferase] S-succinyldihydrolipoyllysine + Thiamin diphosphate (R03316, EC 1.2.4.2). Catalysed by 2-oxoglutarate dehydrogenase E1 component: sucA. Alternatively: 2-Oxoglutarate + Enzyme N6-(lipoyl)lysine <=> [Dihydrolipoyllysine-residue succinyltransferase] S-succinyldihydrolipoyllysine + CO2 (R01700, EC 1.2.4.2). Catalysed by 2-oxoglutarate dehydrogenase E1 component: sucA.
5) [Dihydrolipoyllysine-residue succinyltransferase] S-succinyldihydrolipoyllysine <=> Succinyl-CoA + Enzyme N6-(dihydrolipoyl)lysine. Succinyl-CoA + Enzyme N6-(dihydrolipoyl)lysine <=> CoA + [Dihydrolipoyllysine-residue succinyltransferase] S-succinyldihydrolipoyllysine (R02570, EC 2.3.1.61). Catalysed by 2-oxoglutarate dehydrogenase E2 component (dihydrolipoamide succinyltransferase): NELON_09515.
6) Enzyme N6-(dihydrolipoyl)lysine <=> Enzyme N6-(lipoyl)lysine. Enzyme N6-(dihydrolipoyl)lysine + NAD+ <=> Enzyme N6-(lipoyl)lysine + NADH + H+ (R07618, EC 1.8.1.4). Catalysed by dihydrolipoyl dehydrogenase: NELON_06435, NELON_03260, NELON_09510.
7) Succinyl-CoA <=> Succinate. Succinyl-CoA + Acetate <=> Acetyl-CoA + Succinate (R10343, EC 2.8.3.18). Catalysed by succinyl-CoA:acetate CoA-transferase: NELON_04155.
8) Succinate <=> Fumarate. Quinone + Succinate <=> Hydroquinone + Fumarate (R02164, EC 1.3.5.1). Catalysed by succinate dehydrogenase flavoprotein subunit: NELON_09540; succinate dehydrogenase iron-sulfur subunit: sdhB (NELON_09535); succinate dehydrogenase cytochrome b subunit: NELON_09550; succinate dehydrogenase membrane anchor subunit: NELON_09545.
9) Fumarate <=> (S)-Malate. (S)-Malate <=> Fumarate + H2O (R01082, EC 4.2.1.2). Catalysed by fumarate hydratase, class I: NELON_08320; fumarate hydratase, class II: NELON_08710.
10) (S)-Malate <=> Oxaloacetate. (S)-Malate + NAD+ <=> Oxaloacetate + NADH + H+ (R00342, EC 1.1.1.37). Catalysed by malate dehydrogenase: NELON_09555.

Pyruvate oxidation, pyruvate => acetyl-CoA (module M00307, complete in this genome)
1) Pyruvate + Thiamin diphosphate => 2-(alpha-Hydroxyethyl)thiamine diphosphate. Pyruvate + Thiamin diphosphate <=> 2-(alpha-Hydroxyethyl)thiamine diphosphate + CO2 (R00014, EC 1.2.4.1). Catalysed by pyruvate dehydrogenase E1 component: aceE (NELON_06455).
2) 2-(alpha-Hydroxyethyl)thiamine diphosphate + Enzyme N6-(lipoyl)lysine <=> [Dihydrolipoyllysine-residue acetyltransferase] S-acetyldihydrolipoyllysine + Thiamin diphosphate (R03270, EC 1.2.4.1). Catalysed by pyruvate dehydrogenase E1 component: aceE.
3) [Dihydrolipoyllysine-residue acetyltransferase] S-acetyldihydrolipoyllysine <=> Acetyl-CoA + Enzyme N6-(dihydrolipoyl)lysine. Acetyl-CoA + Enzyme N6-(dihydrolipoyl)lysine <=> CoA + [Dihydrolipoyllysine-residue acetyltransferase] S-acetyldihydrolipoyllysine (R02569, EC 2.3.1.12). Catalysed by pyruvate dehydrogenase E2 component (dihydrolipoyllysine-residue acetyltransferase): NELON_06445.
  Alternative to steps 1-3: Pyruvate => Acetyl-CoA. Pyruvate + CoA + NAD+ <=> Acetyl-CoA + CO2 + NADH + H+ (R00209, EC 1.2.1.104). Catalysed by pyruvate dehydrogenase E1 component: aceE; dihydrolipoyl dehydrogenase: NELON_06435, NELON_03260, NELON_09510; pyruvate dehydrogenase E2 component (dihydrolipoyllysine-residue acetyltransferase): NELON_06445.
4) Enzyme N6-(dihydrolipoyl)lysine <=> Enzyme N6-(lipoyl)lysine. Reaction R07618 (NELON_06435, NELON_03260, NELON_09510), as in step 6 of module M00009.

Modules complete in this genome
  Citrate cycle, first carbon oxidation, oxaloacetate => 2-oxoglutarate (M00010)
  Citrate cycle, second carbon oxidation, 2-oxoglutarate => oxaloacetate (M00011)
  Citrate cycle (TCA cycle, Krebs cycle) (M00009)
  Pyruvate oxidation, pyruvate => acetyl-CoA (M00307)
